Photobacterium_phosphoreum_S19_bc15__testmultiplegenomes.RAST.fbamodel (TheMEMOLab/SalmonMicrobialGenomeAtlas_SMGA): Lipopolysaccharide biosynthesis
Organism: Photobacterium phosphoreum
20 reactions and 19 genes.
The model file names no subsystems; reactions are grouped by the subsystem or pathway that their identifiers have in BiGG, VMH, KEGG or MetaCyc, so a group may be only a fragment of its pathway.

1. phosphoenolpyruvate D arabinose 5 phosphate C 1 carboxyvinyltransferase phosphate hydrolysing 2 carboxy 2 oxoethyl forming, EC 2.5.1.55, 4.1.2.16
   H2O + Phosphoenolpyruvate + D-Arabinose5-phosphate => Phosphate + 3-Deoxy-D-manno-octulosonate8-phosphate  (cytosol_0)
   Genes: Photobacterium_phosphoreum_S19_bc15__testmultiplegenomes.RAST.CDS.1112 or Photobacterium_phosphoreum_S19_bc15__testmultiplegenomes.RAST.CDS.1021

2. 3-Deoxy-D-manno-octulosonate-8-phosphate 8-phosphohydrolase, EC 3.1.3.45
   3-Deoxy-D-manno-octulosonate8-phosphate + H2O => Phosphate + KDO  (cytosol_0)
   Genes: unknown gene

3. CTP:3-deoxy-D-manno-octulosonate cytidylyltransferase, EC 2.7.7.38
   CTP + KDO => PPi + H+ + CMP-KDO  (cytosol_0)
   Genes: Photobacterium_phosphoreum_S19_bc15__testmultiplegenomes.RAST.CDS.2281

4. CMP 3 deoxy D manno oct 2 ulosonate KDO lipid IVA 3 deoxy D manno oct 2 ulosonate transferase, EC 2.4.99.13
   CMP-KDO + KDO-lipid IV(A) <=> CMP + H+ + kdo2-lipid iva  (cytosol_0)
   Genes: Photobacterium_phosphoreum_S19_bc15__testmultiplegenomes.RAST.CDS.503

5. Endotoxin Synthesis (lauroyl transferase), EC 2.3.1.-, 2.3.1.241
   kdo2-lipid iva + Dodecanoyl-ACP => Lauroyl-KDO2-lipid IV(A) + ACP  (cytosol_0)
   Genes: Photobacterium_phosphoreum_S19_bc15__testmultiplegenomes.RAST.CDS.2122

6. Endotoxin Synthesis (myristoyl transferase), EC 2.3.1.-
   Lauroyl-KDO2-lipid IV(A) + Myristoyl-ACP => kdo2-lipid a + ACP  (cytosol_0)
   Genes: Photobacterium_phosphoreum_S19_bc15__testmultiplegenomes.RAST.CDS.514

7. CMP 3 deoxy D manno oct 2 ulosonate lipid IVA 3 deoxy D manno oct 2 ulosonate transferase, EC 2.4.99.12
   CMP-KDO + Lipid IV(A) <=> CMP + H+ + KDO-lipid IV(A)  (cytosol_0)
   Genes: Photobacterium_phosphoreum_S19_bc15__testmultiplegenomes.RAST.CDS.503

8. ATP KDO lipid IVA 3 deoxy alpha D manno oct 2 ulopyranose 4 phosphotransferase, EC 2.7.1.166
   ATP + KDO-lipid IV(A) => ADP + H+ + 4-O-Phospho-alpha-Kdo-(2->6)-lipid IVA  (cytosol_0)
   Genes: Photobacterium_phosphoreum_S19_bc15__testmultiplegenomes.RAST.CDS.502

9. D glycero beta D manno heptose 7 phosphate aldose ketose isomerase, EC 5.3.1.28
   Sedoheptulose7-phosphate <=> D-Glycero-D-manno-heptose7-phosphate  (cytosol_0)
   Genes: Photobacterium_phosphoreum_S19_bc15__testmultiplegenomes.RAST.CDS.969

10. ATP D glycero beta D manno heptose 7 phosphate 1 phosphotransferase, EC 2.7.1.167
   ATP + D-Glycero-D-manno-heptose7-phosphate => ADP + H+ + D-Glycero-D-manno-heptose1-7-bisphosphate  (cytosol_0)
   Genes: Photobacterium_phosphoreum_S19_bc15__testmultiplegenomes.RAST.CDS.3040 or Photobacterium_phosphoreum_S19_bc15__testmultiplegenomes.RAST.CDS.3040

11. D glycero beta D manno heptose 1 7 bisphosphate 7 phosphohydrolase, EC 3.1.3.82
   H2O + D-Glycero-D-manno-heptose1-7-bisphosphate => Phosphate + D-Glycero-D-manno-heptose1-phosphate  (cytosol_0)
   Genes: Photobacterium_phosphoreum_S19_bc15__testmultiplegenomes.RAST.CDS.956

12. ATP D glycero beta D manno heptose 1 phosphate adenylyltransferase, EC 2.7.7.70
   ATP + D-Glycero-D-manno-heptose1-phosphate => PPi + ADP-D-glycero-D-manno-heptose  (cytosol_0)
   Genes: Photobacterium_phosphoreum_S19_bc15__testmultiplegenomes.RAST.CDS.3040 or Photobacterium_phosphoreum_S19_bc15__testmultiplegenomes.RAST.CDS.3040

13. ADP-D-glycero-D-manno-heptose 6-epimerase, EC 5.1.3.20
   ADP-D-glycero-D-manno-heptose => ADP-L-glycero-D-manno-heptose  (cytosol_0)
   Genes: unknown gene

14. 3 Hydroxytetradecanoly acyl carrier protein UDP N acetyl glucosamine 3 O 3 hydroxytetradecanoyltransferase, EC 2.3.1.129
   UDP-N-acetylglucosamine + H+ + HMA => UDP-3-O-(beta-hydroxymyristoyl)-N-acetylglucosamine + ACP  (cytosol_0)
   Genes: Photobacterium_phosphoreum_S19_bc15__testmultiplegenomes.RAST.CDS.941 or (Photobacterium_phosphoreum_S19_bc15__testmultiplegenomes.RAST.CDS.3548 or Photobacterium_phosphoreum_S19_bc15__testmultiplegenomes.RAST.CDS.3549 or Photobacterium_phosphoreum_S19_bc15__testmultiplegenomes.RAST.CDS.1336)

15. UDP 3 O 3R 3 hydroxymyristoyl N acetylglucosamine amidohydrolase, EC 3.5.1.108
   H2O + UDP-3-O-(beta-hydroxymyristoyl)-N-acetylglucosamine <=> Acetate + UDP-3-O-(beta-hydroxymyristoyl)-D-glucosamine  (cytosol_0)
   Genes: Photobacterium_phosphoreum_S19_bc15__testmultiplegenomes.RAST.CDS.719

16. 3R 3 hydroxymyristoyl acyl carrier protein UDP 3 O 3R 3 hydroxymyristoyl alpha D glucosamine N acetyltransferase, EC 2.3.1.191
   UDP-3-O-(beta-hydroxymyristoyl)-D-glucosamine + HMA => UDP-2,3-bis(3-hydroxytetradecanoyl)glucosamine + ACP  (cytosol_0)
   Genes: Photobacterium_phosphoreum_S19_bc15__testmultiplegenomes.RAST.CDS.939

17. UDP 2 3 bis3 hydroxytetradecanoylglucosamine 2 3 bis 3 hydroxytetradecanoyl alpha D glucosaminyl 1 phosphate 2 3 bis3 hydroxytetradecanoyl glucosaminyltransferase, EC 2.4.1.182
   UDP-2,3-bis(3-hydroxytetradecanoyl)glucosamine + Lipid X <=> UDP + Lipid A disaccharide  (cytosol_0)
   Genes: Photobacterium_phosphoreum_S19_bc15__testmultiplegenomes.RAST.CDS.942

18. ATP 2 3 2 3 tetrakis3 hydroxytetradecanoyl D glucosaminyl beta D 1 6 glucosaminyl alpha phosphate 4 O phosphotransferase, EC 2.7.1.130
   ATP + Lipid A disaccharide => ADP + H+ + Lipid IV(A)  (cytosol_0)
   Genes: Photobacterium_phosphoreum_S19_bc15__testmultiplegenomes.RAST.CDS.2283

19. UDP 2 3 bis3R 3 hydroxymyristoyl alpha D glucosamine 2 3 bis3R 3 hydroxymyristoyl beta D glucosaminyl 1 phosphate phosphohydrolase, EC 3.6.1.54
   H2O + UDP-2,3-bis(3-hydroxytetradecanoyl)glucosamine => 2 H+ + UMP + Lipid X  (cytosol_0)
   Genes: Photobacterium_phosphoreum_S19_bc15__testmultiplegenomes.RAST.CDS.2446

20. D-glycero-alpha-D-manno-heptose 7-phosphate aldose-ketose-isomerase, EC 5.3.1.28
   Sedoheptulose7-phosphate <=> (5R)-5-[(1R)-1-hydroxy-2-(phosphonatooxy)ethyl]-alpha-D-lyxopyranose  (cytosol_0)
   Genes: Photobacterium_phosphoreum_S19_bc15__testmultiplegenomes.RAST.CDS.969

Genes: Photobacterium_phosphoreum_S19_bc15__testmultiplegenomes.RAST.CDS.2283, Photobacterium_phosphoreum_S19_bc15__testmultiplegenomes.RAST.CDS.1112, Photobacterium_phosphoreum_S19_bc15__testmultiplegenomes.RAST.CDS.1021, Photobacterium_phosphoreum_S19_bc15__testmultiplegenomes.RAST.CDS.3040, Photobacterium_phosphoreum_S19_bc15__testmultiplegenomes.RAST.CDS.956, Photobacterium_phosphoreum_S19_bc15__testmultiplegenomes.RAST.CDS.942, Photobacterium_phosphoreum_S19_bc15__testmultiplegenomes.RAST.CDS.514, Photobacterium_phosphoreum_S19_bc15__testmultiplegenomes.RAST.CDS.939, Photobacterium_phosphoreum_S19_bc15__testmultiplegenomes.RAST.CDS.969, Photobacterium_phosphoreum_S19_bc15__testmultiplegenomes.RAST.CDS.719, Photobacterium_phosphoreum_S19_bc15__testmultiplegenomes.RAST.CDS.2281, Photobacterium_phosphoreum_S19_bc15__testmultiplegenomes.RAST.CDS.2122, Photobacterium_phosphoreum_S19_bc15__testmultiplegenomes.RAST.CDS.503, Photobacterium_phosphoreum_S19_bc15__testmultiplegenomes.RAST.CDS.941, Photobacterium_phosphoreum_S19_bc15__testmultiplegenomes.RAST.CDS.3548, Photobacterium_phosphoreum_S19_bc15__testmultiplegenomes.RAST.CDS.3549, Photobacterium_phosphoreum_S19_bc15__testmultiplegenomes.RAST.CDS.1336, Photobacterium_phosphoreum_S19_bc15__testmultiplegenomes.RAST.CDS.2446, Photobacterium_phosphoreum_S19_bc15__testmultiplegenomes.RAST.CDS.502